Organism: Rhynchosporium agropyri. Proteins placed by automatic annotation (unreviewed entries).

Sub-pathway: chorismate from D-erythrose 4-phosphate and phosphoenolpyruvate
Step 1 of 7: 3-deoxy-7-phosphoheptulonate synthase (EC 2.5.1.54). Genes: RAG0_10944 (A0A1E1L207)
  D-erythrose 4-phosphate + phosphoenolpyruvate + H2O = 7-phospho-2-dehydro-3-deoxy-D-arabino-heptonate + phosphate [RHEA:14717]
Step 6 of 7: 3-phosphoshikimate 1-carboxyvinyltransferase (EC 2.5.1.19); 3-dehydroquinate synthase (EC 4.2.3.4); 3-dehydroquinate dehydratase (EC 4.2.1.10); shikimate dehydrogenase (NADP(+)) (EC 1.1.1.25); shikimate kinase (EC 2.7.1.71). Genes: RAG0_06480 (A0A1E1KH40)
  3-phosphoshikimate + phosphoenolpyruvate = 5-O-(1-carboxyvinyl)-3-phosphoshikimate + phosphate [RHEA:21256]
  7-phospho-2-dehydro-3-deoxy-D-arabino-heptonate = 3-dehydroquinate + phosphate [RHEA:21968]
  3-dehydroquinate = 3-dehydroshikimate + H2O [RHEA:21096]
  shikimate + NADP(+) = 3-dehydroshikimate + NADPH + H(+) [RHEA:17737]
  shikimate + ATP = 3-phosphoshikimate + ADP + H(+) [RHEA:13121]
Step 7 of 7: chorismate synthase (EC 4.2.3.5). Genes: RAG0_16265 (A0A1E1LPM7)
  5-O-(1-carboxyvinyl)-3-phosphoshikimate = chorismate + phosphate [RHEA:21020]

Pathway: chorismate biosynthesis (metabolic intermediate biosynthesis) in Rhynchosporium agropyri.
